ADP-L-glycero-beta-D-manno-heptose biosynthesis in Mesorhizobium kowhaii

Class: Nucleotide-sugar biosynthesis. Proteins placed by automatic annotation (unreviewed entries).

Sub-pathway: ADP-L-glycero-beta-D-manno-heptose from D-glycero-beta-D-manno-heptose 7-phosphate
Step 3 of 4: D-glycero-beta-D-manno-heptose 1-phosphate adenylyltransferase (EC 2.7.7.70); D-glycero-beta-D-manno-heptose-7-phosphate kinase (EC 2.7.1.167). Genes: hldE (B5V02_04095, A0A2W7E7M6)
  D-glycero-beta-D-manno-heptose 1-phosphate + ATP + H(+) = ADP-D-glycero-beta-D-manno-heptose + diphosphate [RHEA:27465]
  D-glycero-beta-D-manno-heptose 7-phosphate + ATP = D-glycero-beta-D-manno-heptose 1,7-bisphosphate + ADP + H(+) [RHEA:27473]
Step 4 of 4: ADP-glyceromanno-heptose 6-epimerase (EC 5.1.3.20). Genes: hldD (B5V02_04085, A0A2W7C8H5)
  ADP-D-glycero-beta-D-manno-heptose = ADP-L-glycero-beta-D-manno-heptose [RHEA:17577]
